Coenzyme F420 biosynthesis in Methanosarcina acetivorans C2A

Class: Cofactor biosynthesis. Proteins placed by automatic annotation (unreviewed entries).

Other members. Genes: MA_0263 (Q8TU12)
